One subsystem of EMBL GEMs Alkalibacterium gilvum DSM 25751, a genome-scale metabolic model of Alkalibacterium gilvum DSM 25751: 4 reactions and 1 gene.
The model file names no subsystems; reactions are grouped by the subsystem or pathway that their identifiers have in BiGG, VMH, KEGG or MetaCyc, so a group may be only a fragment of its pathway.

1. Fe-enterobactin transport via ton system (extracellular)
   Fe-enterobactin [extracellular space] + H+ [periplasm] → H+ [cytosol] + Fe-enterobactin [periplasm]

2. Guanine transport via diffusion (extracellular to periplasm)
   Guanine [extracellular space] ⇌ Guanine [periplasm]

3. 4-hydroxyphenylacetate transport via diffusion (extracellular to periplasm)
   4-Hydroxyphenylacetate [extracellular space] ⇌ 4-Hydroxyphenylacetate [periplasm]
   Genes: WP_091632786.1

4. Salmochelin S4 Fe III transport via ton system extracellular
   H+ [periplasm] + Salmochelin-S4-Fe-III [extracellular space] → H+ [cytosol] + Salmochelin-S4-Fe-III [periplasm]

Subsystem: Transport, Outer Membrane